Organism: Coffea canephora
Source: MapMan bin assignment (PLAZA 5.0)

Transcription factor (2):
Cc11_g08290, Cc07_g13590

Ubiquitin protein ligase (1):
Cc05_g02000

MapMan bin: External stimuli response > salinity > gibberellin-abscisic acid signalling pathways crosstalk
Identifier: 26.6.2
Parent bin: External stimuli response > salinity
Child terms with annotated genes: External stimuli response > salinity > gibberellin-abscisic acid signalling pathways crosstalk > transcription factor (DELLA) (2); External stimuli response > salinity > gibberellin-abscisic acid signalling pathways crosstalk > ubiquitin protein ligase (XERICO) (1)
